One subsystem of KBase model GCF_000828855.1, a genome-scale metabolic model of Metamycoplasma canadense: 5 reactions.
The model file names no subsystems; reactions are grouped by the subsystem or pathway that their identifiers have in BiGG, VMH, KEGG or MetaCyc, so a group may be only a fragment of its pathway.

1. rxn03012, EC 3.5.99.-
   L-2-Amino-6-oxopimelate → H2O + H+ + tetrahydrodipicolinate  (cytosol)

2. 2,3,4,5-Tetrahydrodipicolinate:NADP+ oxidoreductase, EC 1.3.1.26
   NADPH + H+ + Dihydrodipicolinate → NADP + tetrahydrodipicolinate  (cytosol)

3. meso-2,6-diaminoheptanedioate carboxy-lyase (L-lysine-forming), EC 4.1.1.20
   H+ + meso-2,6-Diaminopimelate → CO2 + L-Lysine  (cytosol)

4. UDP-N-acetylmuramoyl-L-alanyl-D-glutamate:(L)-meso-2,6-diaminoheptanedioate gamma-ligase (ADP-forming), EC 6.3.2.13
   ATP + meso-2,6-Diaminopimelate + UDP-N-acetylmuramoyl-L-alanyl-D-glutamate → ADP + Phosphate + H+ + UDP-N-acetylmuramoyl-L-alanyl-D-gamma-glutamyl-meso-2-6-diaminopimelate  (cytosol)

5. UDP-N-acetylmuramoyl-L-alanyl-D-glutamyl-meso-2,6-diaminoheptanedioate:D-alanyl-D-alanine ligase(ADP-forming), EC 6.3.2.10, 6.3.2.15
   ATP + Ala-Ala + UDP-N-acetylmuramoyl-L-alanyl-D-gamma-glutamyl-meso-2-6-diaminopimelate → ADP + Phosphate + H+ + UDP-N-acetylmuramoyl-L-alanyl-D-glutamyl-6-carboxy-L-lysyl-D-alanyl- D-alanine  (cytosol)

Subsystem: Lysine biosynthesis